Valine, leucine and isoleucine biosynthesis - Metarhizium robertsii
KEGG pathway maj00290
Organism: Metarhizium robertsii (Eukaryotes > Fungi > Ascomycetes > Sordariomycetes)
Derived from the reference map by orthology, which does not show that the pathway is active here.
Class: Metabolism > Amino acid metabolism

Valine/isoleucine biosynthesis, pyruvate => valine / 2-oxobutanoate => isoleucine (module M00019, complete in this genome)
1) Pyruvate => (S)-2-Acetolactate. (S)-2-Acetolactate + CO2 <=> 2 Pyruvate (R00226, EC 2.2.1.6). Catalysed by acetolactate synthase I/II/III large subunit: MAA_00302, MAA_04873; acetolactate synthase I/III small subunit: MAA_07650.
2) (S)-2-Acetolactate <=> 3-Hydroxy-3-methyl-2-oxobutanoic acid (R05071, EC 1.1.1.86). Catalysed by ketol-acid reductoisomerase: MAA_03009.
3) 3-Hydroxy-3-methyl-2-oxobutanoic acid <=> (R)-2,3-Dihydroxy-3-methylbutanoate. (R)-2,3-Dihydroxy-3-methylbutanoate + NADP+ <=> 3-Hydroxy-3-methyl-2-oxobutanoic acid + NADPH + H+ (R04440, EC 1.1.1.86). Catalysed by ketol-acid reductoisomerase: MAA_03009.
Alternative to steps 2-3: (S)-2-Acetolactate => (R)-2,3-Dihydroxy-3-methylbutanoate. (R)-2,3-Dihydroxy-3-methylbutanoate + NADP+ <=> (S)-2-Acetolactate + NADPH + H+ (R04439, EC 1.1.1.86). Catalysed by ketol-acid reductoisomerase: MAA_03009.
4) (R)-2,3-Dihydroxy-3-methylbutanoate => 3-Methyl-2-oxobutanoic acid. (R)-2,3-Dihydroxy-3-methylbutanoate <=> 3-Methyl-2-oxobutanoic acid + H2O (R04441, EC 4.2.1.9). Catalysed by dihydroxy-acid dehydratase: MAA_02431, MAA_04754.
5) 3-Methyl-2-oxobutanoic acid => L-Valine. L-Valine + 2-Oxoglutarate <=> 3-Methyl-2-oxobutanoic acid + L-Glutamate (R01214, EC 2.6.1.42). Catalysed by branched-chain amino acid aminotransferase: MAA_01645, MAA_02100, MAA_07934, MAA_08066, MAA_10039.
6) New starting compound: 2-Oxobutanoate => (S)-2-Aceto-2-hydroxybutanoate. Pyruvate + 2-Oxobutanoate <=> (S)-2-Aceto-2-hydroxybutanoate + CO2 (R08648, EC 2.2.1.6). Catalysed by acetolactate synthase I/II/III large subunit: MAA_00302, MAA_04873; acetolactate synthase I/III small subunit: MAA_07650.
7) (S)-2-Aceto-2-hydroxybutanoate <=> (R)-3-Hydroxy-3-methyl-2-oxopentanoate (R05069, EC 1.1.1.86). Catalysed by ketol-acid reductoisomerase: MAA_03009.
8) (R)-3-Hydroxy-3-methyl-2-oxopentanoate <=> (R)-2,3-Dihydroxy-3-methylpentanoate. (R)-2,3-Dihydroxy-3-methylpentanoate + NADP+ <=> (R)-3-Hydroxy-3-methyl-2-oxopentanoate + NADPH + H+ (R05068, EC 1.1.1.86). Catalysed by ketol-acid reductoisomerase: MAA_03009.
9) (R)-2,3-Dihydroxy-3-methylpentanoate => (S)-3-Methyl-2-oxopentanoic acid. (R)-2,3-Dihydroxy-3-methylpentanoate <=> (S)-3-Methyl-2-oxopentanoic acid + H2O (R05070, EC 4.2.1.9). Catalysed by dihydroxy-acid dehydratase: MAA_02431, MAA_04754.
10) (S)-3-Methyl-2-oxopentanoic acid => L-Isoleucine. L-Isoleucine + 2-Oxoglutarate <=> (S)-3-Methyl-2-oxopentanoic acid + L-Glutamate (R02199, EC 2.6.1.42). Catalysed by branched-chain amino acid aminotransferase: MAA_01645, MAA_02100, MAA_07934, MAA_08066, MAA_10039.

Leucine biosynthesis, 2-oxoisovalerate => 2-oxoisocaproate (module M00432, complete in this genome)
1) 3-Methyl-2-oxobutanoic acid + Acetyl-CoA => alpha-Isopropylmalate. alpha-Isopropylmalate + CoA <=> Acetyl-CoA + 3-Methyl-2-oxobutanoic acid + H2O (R01213, EC 2.3.3.13). Catalysed by 2-isopropylmalate synthase: MAA_00163.
2) alpha-Isopropylmalate <=> (2R,3S)-3-Isopropylmalate. alpha-Isopropylmalate <=> 2-Isopropylmaleate + H2O (R03968, EC 4.2.1.33). Catalysed by 3-isopropylmalate dehydratase: MAA_10405. Then: (2R,3S)-3-Isopropylmalate <=> 2-Isopropylmaleate + H2O (R04001, EC 4.2.1.33). Catalysed by 3-isopropylmalate dehydratase: MAA_10405.
3) (2R,3S)-3-Isopropylmalate => 4-Methyl-2-oxopentanoate. (2R,3S)-3-Isopropylmalate + NAD+ <=> (2S)-2-Isopropyl-3-oxosuccinate + NADH + H+ (R04426, EC 1.1.1.85). Catalysed by 3-isopropylmalate dehydrogenase: MAA_03805, MAA_07066. Then: 4-Methyl-2-oxopentanoate + CO2 <=> (2S)-2-Isopropyl-3-oxosuccinate (R01652). Non-enzymatic.

Further reactions
L-Threonine => 2-Oxobutanoate. L-Threonine <=> 2-Oxobutanoate + Ammonia (R00996, EC 4.3.1.19). Catalysed by threonine dehydratase: MAA_02997, MAA_05189; L-serine/L-threonine ammonia-lyase: MAA_00132, MAA_08733.
D-erythro-3-Methylmalate => 2-Oxobutanoate. 2-Oxobutanoate + CO2 + NADH + H+ <=> D-erythro-3-Methylmalate + NAD+ (R00994, EC 1.1.1.85). Catalysed by 3-isopropylmalate dehydrogenase: MAA_03805, MAA_07066.
L-Leucine <=> 4-Methyl-2-oxopentanoate. L-Leucine + 2-Oxoglutarate <=> 4-Methyl-2-oxopentanoate + L-Glutamate (R01090, EC 2.6.1.42). Catalysed by branched-chain amino acid aminotransferase: MAA_01645, MAA_02100, MAA_07934, MAA_08066, MAA_10039.

Modules complete in this genome
Valine/isoleucine biosynthesis, pyruvate => valine / 2-oxobutanoate => isoleucine (M00019)
Isoleucine biosynthesis, threonine => 2-oxobutanoate => isoleucine (M00570)
Leucine biosynthesis, 2-oxoisovalerate => 2-oxoisocaproate (M00432)
